Dopamine biosynthesis in Dromas ardeola

Class: Catecholamine biosynthesis. Proteins placed by automatic annotation (unreviewed entries).

Other members. Genes: Th_1 (DROARD_R06099, A0A7K5X9I8)
